A KEGG organism pathway
Organism: Chlamydia crocodili (Prokaryotes > Bacteria > Chlamydiota > Chlamydia)
The steps and any description are KEGG's general ones. This genome's genes are matched to them by orthology.
Only part of this genome's gene assignments is listed here.

[Reaction sequence 1]
(1) L-Glutamate => L-Glutamyl-tRNA(Glu). tRNA(Glu) + L-Glutamate + ATP <=> L-Glutamyl-tRNA(Glu) + Diphosphate + AMP (R05578, EC 6.1.1.17). Catalysed by glutamyl-tRNA synthetase: H9Q19_03365.
(2) L-Glutamyl-tRNA(Glu) => (S)-4-Amino-5-oxopentanoate. L-Glutamyl-tRNA(Glu) + NADPH + H+ <=> (S)-4-Amino-5-oxopentanoate + tRNA(Glu) + NADP+ (R04109, EC 1.2.1.70). Catalysed by glutamyl-tRNA reductase: H9Q19_02540.
(3) (S)-4-Amino-5-oxopentanoate => 5-Aminolevulinate. 5-Aminolevulinate <=> (S)-4-Amino-5-oxopentanoate (R02272, EC 5.4.3.8). Catalysed by glutamate-1-semialdehyde 2,1-aminomutase: H9Q19_00315.
(4) 5-Aminolevulinate => Porphobilinogen. 2 5-Aminolevulinate <=> Porphobilinogen + 2 H2O (R00036, EC 4.2.1.24). Catalysed by porphobilinogen synthase: hemB (H9Q19_02395).
(5) Porphobilinogen => Hydroxymethylbilane. 4 Porphobilinogen + H2O <=> Hydroxymethylbilane + 4 Ammonia (R00084, EC 2.5.1.61). Catalysed by hydroxymethylbilane synthase: H9Q19_04180.
(6) Hydroxymethylbilane => Uroporphyrinogen III. Hydroxymethylbilane <=> Uroporphyrinogen III + H2O (R03165, EC 4.2.1.75). Catalysed by uroporphyrinogen-III synthase: H9Q19_03585.
(7) Uroporphyrinogen III => Coproporphyrinogen III. Uroporphyrinogen III <=> Coproporphyrinogen III + 4 CO2 (R03197, EC 4.1.1.37). Catalysed by uroporphyrinogen decarboxylase: H9Q19_01690.
(8) Coproporphyrinogen III => Protoporphyrinogen IX. Coproporphyrinogen III + 2 S-Adenosyl-L-methionine <=> Protoporphyrinogen IX + 2 CO2 + 2 L-Methionine + 2 5'-Deoxyadenosine (R06895, EC 1.3.98.3). Catalysed by oxygen-independent coproporphyrinogen III oxidase: hemN (H9Q19_01695).
(9) Protoporphyrinogen IX => Protoporphyrin. Protoporphyrinogen IX + 3 Oxygen <=> Protoporphyrin + 3 Hydrogen peroxide (R03222, EC 1.3.3.4). Catalysed by protoporphyrinogen/coproporphyrinogen III oxidase: H9Q19_01700.
(10) Protoporphyrin => Heme. Protoporphyrin + Fe2+ <=> Heme + 2 H+ (R00310, EC 4.98.1.1). Catalysed by protoporphyrin/coproporphyrin ferrochelatase: H9Q19_03125.

[Reaction sequence 2 (genes listed for only part of it)]
(1) L-Glutamyl-tRNA(Glu) => (S)-4-Amino-5-oxopentanoate. Reaction R04109 (H9Q19_02540), as in step 2 of reaction sequence 1.
(2) (S)-4-Amino-5-oxopentanoate => 5-Aminolevulinate. Reaction R02272 (H9Q19_00315), as in step 3 of reaction sequence 1.
(3) 5-Aminolevulinate => Porphobilinogen. Reaction R00036 (hemB), as in step 4 of reaction sequence 1.
(4) Porphobilinogen => Hydroxymethylbilane. Reaction R00084 (H9Q19_04180), as in step 5 of reaction sequence 1.
(5) Hydroxymethylbilane => Uroporphyrinogen III. Reaction R03165 (H9Q19_03585), as in step 6 of reaction sequence 1.
(6) Uroporphyrinogen III => Coproporphyrinogen III. Reaction R03197 (H9Q19_01690), as in step 7 of reaction sequence 1.
(7) Coproporphyrinogen III => Coproporphyrin III. Coproporphyrinogen III + 3 Oxygen <=> Coproporphyrin III + 3 Hydrogen peroxide (R04178, EC 1.3.3.15). Catalysed by protoporphyrinogen/coproporphyrinogen III oxidase: H9Q19_01700.
(8) Coproporphyrin III => Fe-coproporphyrin III. Fe-coproporphyrin III + 2 H+ <=> Coproporphyrin III + Fe2+ (R11329, EC 4.99.1.9). Catalysed by protoporphyrin/coproporphyrin ferrochelatase: H9Q19_03125.
(9) Fe-coproporphyrin III => Heme. Reaction R11522.

[Further reactions]
* Uroporphyrinogen I => Coproporphyrinogen I. Uroporphyrinogen I <=> Coproporphyrinogen I + 4 CO2 (R04972, EC 4.1.1.37). Catalysed by uroporphyrinogen decarboxylase: H9Q19_01690.

The pathway described above: Porphyrin metabolism - Chlamydia crocodili
KEGG pathway ccrd00860
Class: Metabolism > Metabolism of cofactors and vitamins

[Modules complete in this genome]
* Heme biosynthesis, plants and bacteria, glutamate => heme (M00121)
